Organism: Zea mays Ki3
Source: MaizeGDB_E2P2_Ki3 E2P2 pathway table (computationally predicted pathway/genome database)

Reactions in order:
1. a (2R,3S,4S)-leucoanthocyanidin + 2-oxoglutarate + dioxygen + H+ => an anthocyanidin with a 3-hydroxy group + succinate + CO2 + 2 H2O (EC 1.14.11.19)
   no enzyme is linked to this step in the database
2. an anthocyanidin with a 3-hydroxy group + 2 NAD(P)H + H+ => a (2R,3R)-flavan-3-ol + 2 NAD(P)+ (EC 1.3.1.77)
   enzyme: anthocyanidin reductase [(2R,3R)-flavan-3-ol-forming], encoded by Zm00029ab342150
3. a (2R,3R)-flavan-3-ol + UDP-α-D-glucose => a (2R,3R)-flavan-3-ol-3'-O-glucoside + UDP + H+ (EC 2.4.1)
   no enzyme is linked to this step in the database
4. a (2R,3S,4S)-leucoanthocyanidin + NADPH + H+ => a (2R,3S)-flavan-3-ol + NADP+ + H2O (EC 1.17.1.3)
   no enzyme is linked to this step in the database
5. a (2R,3S)-flavan-3-ol + UDP-α-D-glucose => a (2R,3S)-flavan-3-ol-3'-O-glucoside + UDP + H+ (EC 2.4.1)
   no enzyme is linked to this step in the database
6. a (2R,3R)-flavan-3-ol-3'-O-glucoside + a (2R,3S)-flavan-3-ol-3'-O-glucoside + dioxygen => a proanthocyanidin + 2 H2O + 2 β-D-glucopyranose
   no enzyme is linked to this step in the database
   follows step 3

Genes (1): Zm00029ab342150

Pathway name: proanthocyanidins biosynthesis from flavanols

Identifier: PWY-641
Pathway class: Proanthocyanidin Biosynthesis
Linked pathways: an anthocyanidin -> anthocyanin biosynthesis; (2R,3S,4S)-leucocyanidin -> leucopelargonidin and leucocyanidin biosynthesis; (2R,3S,4S)-leucopelargonidin -> leucopelargonidin and leucocyanidin biosynthesis
Evidence in the reference record: experimental
References: PMID 12376625, 12368498, 11549766, 11283341

Summary (from the reference record of this pathway):
Proanthocyanin biosynthesis occurs in Arabidopsis mainly in the seed coat. Proanthocyanidin is a condensed tannin, or polymeric flavonol.
